Pathway: Valine, leucine and isoleucine biosynthesis - Parachlamydia acanthamoebae
KEGG pathway puv00290
Organism: Parachlamydia acanthamoebae (Prokaryotes > Bacteria > Chlamydiota > Parachlamydia)
Genes are placed on KEGG's reference pathway by orthology. The organism may not use every step.
Class: Metabolism > Amino acid metabolism

Reactions:
* 3-Methyl-2-oxobutanoic acid => L-Valine. L-Valine + H2O + NAD+ <=> 3-Methyl-2-oxobutanoic acid + Ammonia + NADH + H+ (R01434, EC 1.4.1.9). Catalysed by leucine dehydrogenase: ldh (PUV_27590).
* (S)-3-Methyl-2-oxopentanoic acid => L-Isoleucine. L-Isoleucine + NAD+ + H2O <=> (S)-3-Methyl-2-oxopentanoic acid + Ammonia + NADH + H+ (R02196, EC 1.4.1.9). Catalysed by leucine dehydrogenase: ldh.
* L-Leucine <=> 4-Methyl-2-oxopentanoate. L-Leucine + H2O + NAD+ <=> 4-Methyl-2-oxopentanoate + Ammonia + NADH + H+ (R01088, EC 1.4.1.9). Catalysed by leucine dehydrogenase: ldh.
